A KEGG organism pathway
Organism: Hydrocurvibacter sulfurireducens (Prokaryotes > Bacteria > Campylobacterota > Hydrocurvibacte)
Derived from the reference map by orthology, which does not show that the pathway is active here.
Only part of this genome's gene assignments is listed here.

[Reaction sequence 1 (genes listed for only part of it)]
Step 1: L-Aspartate => 4-Phospho-L-aspartate. Reaction R00480.
Step 2: 4-Phospho-L-aspartate => L-Aspartate 4-semialdehyde. L-Aspartate 4-semialdehyde + Orthophosphate + NADP+ <=> 4-Phospho-L-aspartate + NADPH + H+ (R02291, EC 1.2.1.11). Catalysed by aspartate-semialdehyde dehydrogenase: WCY03_02255.
Step 3: L-Aspartate 4-semialdehyde <=> L-Homoserine. Reaction R01773 or R01775.
Step 4: L-Homoserine => O-Phospho-L-homoserine. ATP + L-Homoserine <=> ADP + O-Phospho-L-homoserine (R01771, EC 2.7.1.39). Catalysed by homoserine kinase: thrB (WCY03_09325).
Step 5: O-Phospho-L-homoserine => L-Threonine. O-Phospho-L-homoserine + H2O <=> L-Threonine + Orthophosphate (R01466, EC 4.2.3.1). Catalysed by threonine synthase: thrC (WCY03_07200).

[Reaction sequence 2 (genes listed for only part of it)]
Step 1: 3-Phospho-D-glycerate <=> 3-Phosphonooxypyruvate. 3-Phospho-D-glycerate + NAD+ <=> 3-Phosphonooxypyruvate + NADH + H+ (R01513, EC 1.1.1.95). Catalysed by D-3-phosphoglycerate dehydrogenase / 2-oxoglutarate reductase: serA (WCY03_04885).
Step 2: 3-Phosphonooxypyruvate <=> O-Phospho-L-serine. Reaction R04173.
Step 3: O-Phospho-L-serine => L-Serine. O-Phospho-L-serine + H2O <=> L-Serine + Orthophosphate (R00582, EC 3.1.3.3). Catalysed by phosphoserine phosphatase: serB (WCY03_08695); phosphoserine phosphatase: WCY03_10740.

[Further reactions]
Glycine <=> L-Serine. 5,10-Methylenetetrahydrofolate + Glycine + H2O <=> Tetrahydrofolate + L-Serine (R00945, EC 2.1.2.1). Catalysed by glycine hydroxymethyltransferase: WCY03_06920.
L-Serine => Pyruvate. L-Serine <=> Pyruvate + Ammonia (R00220, EC 4.3.1.19). Catalysed by threonine dehydratase: ilvA (WCY03_06375).
L-Threonine => 2-Oxobutanoate. L-Threonine <=> 2-Oxobutanoate + Ammonia (R00996, EC 4.3.1.19). Catalysed by threonine dehydratase: ilvA.
L-Serine => L-Tryptophan. L-Serine + Indoleglycerol phosphate <=> L-Tryptophan + D-Glyceraldehyde 3-phosphate + H2O (R02722, EC 4.2.1.20). Catalysed by tryptophan synthase alpha chain: trpA (WCY03_08815).
2-Phospho-D-glycerate <=> 3-Phospho-D-glycerate (R01518, EC 5.4.2.12). Catalysed by 2,3-bisphosphoglycerate-independent phosphoglycerate mutase: gpmI (WCY03_09845).

Name of this pathway: Glycine, serine and threonine metabolism - Hydrocurvibacter sulfurireducens
KEGG pathway hsj00260
Class: Metabolism > Amino acid metabolism
